Nutrient uptake > transition metal homeostasis > uptake systems > chelation-based strategy > iron-mobilizing coumarin biosynthesis > coumarin synthase (COSY)
Arabidopsis thaliana, MapMan bin assignment (MapMan store resource 532)

Identifier: 25.4.1.2.2.2
Parent bin: Nutrient uptake > transition metal homeostasis > uptake systems > chelation-based strategy > iron-mobilizing coumarin biosynthesis

Genes assigned to this bin (1):
- AT1G28680 (HXXXD-type acyl-transferase family protein)
